Galactose metabolism in Arachnia propionica

Class: Carbohydrate metabolism. Proteins placed by automatic annotation (unreviewed entries).

Member: galactokinase (EC 2.7.1.6). Genes: galK_1 (NCTC12967_01341, A0A3N4D1W9)
  alpha-D-galactose + ATP = alpha-D-galactose 1-phosphate + ADP + H(+) [RHEA:13553]
Member: UDP-glucose 4-epimerase (EC 5.1.3.2). Genes: galE (NCTC12967_02404, A0A3S4UGF2)
  UDP-alpha-D-glucose = UDP-alpha-D-galactose [RHEA:22168]
